Organism: Vireo altiloquus. Proteins placed by automatic annotation (unreviewed entries).

Member: hyaluronan synthase (EC 2.4.1.212). Genes: Has2 (VIRALT_R10189, A0A7K5LQN1)
  [hyaluronan](n) + UDP-N-acetyl-alpha-D-glucosamine = N-acetyl-beta-D-glucosaminyl-(1->4)-[hyaluronan](n) + UDP + H(+) [RHEA:20465]
  N-acetyl-beta-D-glucosaminyl-(1->4)-[hyaluronan](n) + UDP-alpha-D-glucuronate = [hyaluronan](n+1) + UDP + H(+) [RHEA:12528]

Pathway: hyaluronan biosynthesis (glycan biosynthesis) in Vireo altiloquus.
